Galactose metabolism in Nocardia terpenica

Class: Carbohydrate metabolism. Proteins placed by automatic annotation (unreviewed entries).

Member: UDP-glucose--hexose-1-phosphate uridylyltransferase (EC 2.7.7.12). Genes: AWN90_05705 (A0A164JDT9)
  alpha-D-galactose 1-phosphate + UDP-alpha-D-glucose = alpha-D-glucose 1-phosphate + UDP-alpha-D-galactose [RHEA:13989]
Member: UDP-glucose 4-epimerase (EC 5.1.3.2). Genes: AWN90_24125 (A0A161Z5F0)
  UDP-alpha-D-glucose = UDP-alpha-D-galactose [RHEA:22168]
